Aminoacyl-tRNA biosynthesis - Aquihabitans sp. G128
KEGG pathway aqz00970
Organism: Aquihabitans sp. G128 (Prokaryotes > Bacteria > Actinomycetota > Aquihabitans)
The steps and any description are KEGG's general ones. This genome's genes are matched to them by orthology.
Class: Genetic Information Processing > Translation

Reactions:
- L-Tyrosine => L-Tyrosyl-tRNA(Tyr). ATP + L-Tyrosine + tRNA(Tyr) <=> AMP + Diphosphate + L-Tyrosyl-tRNA(Tyr) (R02918, EC 6.1.1.1). Catalysed by tyrosyl-tRNA synthetase: tyrS (KSP35_03670).
- L-Alanine => L-Alanyl-tRNA. ATP + L-Alanine + tRNA(Ala) <=> AMP + Diphosphate + L-Alanyl-tRNA (R03038, EC 6.1.1.7). Catalysed by alanyl-tRNA synthetase: alaS (KSP35_03245).
- L-Arginine => L-Arginyl-tRNA(Arg). ATP + L-Arginine + tRNA(Arg) <=> AMP + Diphosphate + L-Arginyl-tRNA(Arg) (R03646, EC 6.1.1.19). Catalysed by arginyl-tRNA synthetase: KSP35_10625.
- L-Asparaginyl-tRNA(Asn) => L-Aspartyl-tRNA(Asn). L-Asparaginyl-tRNA(Asn) + L-Glutamate + Orthophosphate + ADP <=> L-Aspartyl-tRNA(Asn) + L-Glutamine + ATP + H2O (R04212, EC 6.3.5.6). Catalysed by aspartyl-tRNA(Asn)/glutamyl-tRNA(Gln) amidotransferase subunit A: KSP35_00970, gatA (KSP35_10145), KSP35_23155; aspartyl-tRNA(Asn)/glutamyl-tRNA(Gln) amidotransferase subunit B: gatB (KSP35_10140); aspartyl-tRNA(Asn)/glutamyl-tRNA(Gln) amidotransferase subunit C: gatC (KSP35_10150).
- L-Cysteine => L-Cysteinyl-tRNA(Cys). ATP + L-Cysteine + tRNA(Cys) <=> AMP + Diphosphate + L-Cysteinyl-tRNA(Cys) (R03650, EC 6.1.1.16). Catalysed by cysteinyl-tRNA synthetase: KSP35_21285.
- Glutaminyl-tRNA => L-Glutamyl-tRNA(Gln). Glutaminyl-tRNA + L-Glutamate + Orthophosphate + ADP <=> L-Glutamyl-tRNA(Gln) + L-Glutamine + ATP + H2O (R03905, EC 6.3.5.7). Catalysed by aspartyl-tRNA(Asn)/glutamyl-tRNA(Gln) amidotransferase subunit A: KSP35_00970, gatA, KSP35_23155; aspartyl-tRNA(Asn)/glutamyl-tRNA(Gln) amidotransferase subunit B: gatB; aspartyl-tRNA(Asn)/glutamyl-tRNA(Gln) amidotransferase subunit C: gatC.
- Glycine => Glycyl-tRNA(Gly). ATP + Glycine + tRNA(Gly) <=> AMP + Diphosphate + Glycyl-tRNA(Gly) (R03654, EC 6.1.1.14). Catalysed by glycyl-tRNA synthetase: glyS (KSP35_14655).
- L-Histidine => L-Histidyl-tRNA(His). ATP + L-Histidine + tRNA(His) <=> AMP + Diphosphate + L-Histidyl-tRNA(His) (R03655, EC 6.1.1.21). Catalysed by histidyl-tRNA synthetase: hisS (KSP35_03205).
- L-Isoleucine => L-Isoleucyl-tRNA(Ile). ATP + L-Isoleucine + tRNA(Ile) <=> AMP + Diphosphate + L-Isoleucyl-tRNA(Ile) (R03656, EC 6.1.1.5). Catalysed by isoleucyl-tRNA synthetase: ileS (KSP35_18145).
- L-Leucine => L-Leucyl-tRNA. ATP + L-Leucine + tRNA(Leu) <=> AMP + Diphosphate + L-Leucyl-tRNA (R03657, EC 6.1.1.4). Catalysed by leucyl-tRNA synthetase: leuS (KSP35_01325).
- L-Lysine => L-Lysyl-tRNA. ATP + L-Lysine + tRNA(Lys) <=> AMP + Diphosphate + L-Lysyl-tRNA (R03658, EC 6.1.1.6). Catalysed by lysyl-tRNA synthetase, class II: lysS (KSP35_12675).
- L-Methionine => L-Methionyl-tRNA. ATP + L-Methionine + tRNA(Met) <=> AMP + Diphosphate + L-Methionyl-tRNA (R03659, EC 6.1.1.10). Catalysed by methionyl-tRNA synthetase: metG (KSP35_22205).
- L-Methionyl-tRNA + 10-Formyltetrahydrofolate <=> Tetrahydrofolate + N-Formylmethionyl-tRNA (R03940, EC 2.1.2.9). Catalysed by methionyl-tRNA formyltransferase: KSP35_03420.
- L-Phenylalanine => L-Phenylalanyl-tRNA(Phe). ATP + L-Phenylalanine + tRNA(Phe) <=> AMP + Diphosphate + L-Phenylalanyl-tRNA(Phe) (R03660, EC 6.1.1.20). Catalysed by phenylalanyl-tRNA synthetase alpha chain: pheS (KSP35_03510); phenylalanyl-tRNA synthetase beta chain: pheT (KSP35_03515).
- L-Proline => L-Prolyl-tRNA(Pro). ATP + L-Proline + tRNA(Pro) <=> AMP + Diphosphate + L-Prolyl-tRNA(Pro) (R03661, EC 6.1.1.15). Catalysed by prolyl-tRNA synthetase: proS (KSP35_07320).
- L-Tryptophan => L-Tryptophanyl-tRNA(Trp). ATP + L-Tryptophan + tRNA(Trp) <=> AMP + Diphosphate + L-Tryptophanyl-tRNA(Trp) (R03664, EC 6.1.1.2). Catalysed by tryptophanyl-tRNA synthetase: trpS (KSP35_04170).
- L-Valine => L-Valyl-tRNA(Val). ATP + L-Valine + tRNA(Val) <=> AMP + Diphosphate + L-Valyl-tRNA(Val) (R03665, EC 6.1.1.9). Catalysed by valyl-tRNA synthetase: valS (KSP35_21280).
- L-Aspartate => L-Aspartyl-tRNA(Asp). tRNA(Asp) + L-Aspartate + ATP <=> L-Aspartyl-tRNA(Asp) + Diphosphate + AMP (R05577, EC 6.1.1.12). Catalysed by aspartyl-tRNA synthetase: aspS (KSP35_03210).
- L-Glutamate => L-Glutamyl-tRNA(Glu). tRNA(Glu) + L-Glutamate + ATP <=> L-Glutamyl-tRNA(Glu) + Diphosphate + AMP (R05578, EC 6.1.1.17). Catalysed by glutamyl-tRNA synthetase: gltX (KSP35_09915), gluQRS (KSP35_15135).

Other genes on the map:
- KSP35_07785: tRNA-Ala [K14218]
- KSP35_10980: tRNA-Ala [K14218]
- KSP35_15560: tRNA-Ala [K14218]
- KSP35_08165: tRNA-Arg [K14219]
- KSP35_10635: tRNA-Arg [K14219]
- KSP35_11470: tRNA-Arg [K14219]
- KSP35_14930: tRNA-Arg [K14219]
- KSP35_06135: tRNA-Asn [K14220]
- KSP35_16810: tRNA-Asp [K14221]
- KSP35_02095: tRNA-Cys [K14222]
- KSP35_09815: tRNA-Gln [K14223]
- KSP35_09820: tRNA-Glu [K14224]
- KSP35_13970: tRNA-Glu [K14224]
- KSP35_01740: tRNA-Gly [K14225]
- KSP35_08095: tRNA-Gly [K14225]
- KSP35_16245: tRNA-Gly [K14225]
- KSP35_08185: tRNA-His [K14226]
- KSP35_15710: tRNA-Ile [K14227]
- KSP35_02440: tRNA-Leu [K14228]
- KSP35_06970: tRNA-Leu [K14228]
- KSP35_08240: tRNA-Leu [K14228]
- KSP35_15280: tRNA-Leu [K14228]
- KSP35_22520: tRNA-Leu [K14228]
- KSP35_08190: tRNA-Lys [K14229]
- KSP35_12955: tRNA-Lys [K14229]
- KSP35_06130: tRNA-Ile [K14230]
- KSP35_18080: tRNA-Met [K14230]
- KSP35_19440: tRNA-Met [K14230]
- KSP35_16805: tRNA-Phe [K14231]
- KSP35_04050: tRNA-Pro [K14232]
- KSP35_10815: tRNA-Pro [K14232]
- KSP35_17060: tRNA-Pro [K14232]
- KSP35_14145: tRNA-Ser [K14233]
- KSP35_14955: tRNA-Ser [K14233]
- KSP35_14960: tRNA-Ser [K14233]
- KSP35_12440: tRNA-Thr [K14234]
- KSP35_12810: tRNA-Thr [K14234]
- KSP35_18075: tRNA-Thr [K14234]
- KSP35_02695: tRNA-Trp [K14235]
- KSP35_18110: tRNA-Trp [K14235]
- KSP35_18045: tRNA-Tyr [K14236]
- KSP35_02645: tRNA-Val [K14237]
- KSP35_05445: tRNA-Val [K14237]
- KSP35_06030: tRNA-Val [K14237]
